Organism: Gossypium hirsutum
Source: MapMan bin assignment (PLAZA 5.0)

Genes assigned to this bin (44):
Gohir.1Z049695, Gohir.1Z088400, Gohir.A01G167900, Gohir.A01G168000, Gohir.A02G115400, Gohir.A02G168450, Gohir.A03G197300, Gohir.A05G074300, Gohir.A05G134600, Gohir.A05G135000, Gohir.A05G189600, Gohir.A05G381900, Gohir.A06G006800, Gohir.A06G046466, Gohir.A06G072500, Gohir.A07G010900, Gohir.A10G126700, Gohir.A11G179300, Gohir.A11G298100, Gohir.A12G037400, Gohir.A12G203500, Gohir.A13G184350, Gohir.A13G189550, Gohir.D01G025940, Gohir.D01G158900,
Gohir.D02G218600, Gohir.D03G011600, Gohir.D03G056400, Gohir.D04G033400, Gohir.D05G077000, Gohir.D05G136700, Gohir.D05G137000, Gohir.D05G252000, Gohir.D06G002480, Gohir.D06G046900, Gohir.D06G071100, Gohir.D07G011125, Gohir.D10G061100, Gohir.D10G140000, Gohir.D11G187000, Gohir.D12G035000, Gohir.D12G206014, Gohir.D13G196315, Gohir.D13G231000

MapMan bin: Cell wall organisation > pectin > rhamnogalacturonan I > modification and degradation > beta-galactosidase (BGAL)
Identifier: 21.3.2.2.3
Parent bin: Cell wall organisation > pectin > rhamnogalacturonan I > modification and degradation
